Glutathione biosynthesis in Tilletiopsis washingtonensis

Class: Sulfur metabolism. Proteins placed by automatic annotation (unreviewed entries).

Sub-pathway: glutathione from L-cysteine and L-glutamate
Step 1 of 2: glutamate--cysteine ligase (EC 6.3.2.2). Genes: FA09DRAFT_293965 (A0A316ZHK5)
  L-cysteine + L-glutamate + ATP = gamma-L-glutamyl-L-cysteine + ADP + phosphate + H(+) [RHEA:13285]
Step 2 of 2: glutathione synthase (EC 6.3.2.3). Genes: FA09DRAFT_332288 (A0A316Z1Y3)
  gamma-L-glutamyl-L-cysteine + glycine + ATP = glutathione + ADP + phosphate + H(+) [RHEA:13557]
